5-methoxycarbonylmethyl-2-thiouridine-tRNA biosynthesis in Besnoitia besnoiti

Class: tRNA modification. Proteins placed by automatic annotation (unreviewed entries).

Member: tRNA carboxymethyluridine synthase (EC 2.3.1.311). Genes: BESB_017670 (A0A2A9M3D5)
  uridine(34) in tRNA + acetyl-CoA + S-adenosyl-L-methionine + H2O = 5-(carboxymethyl)uridine(34) in tRNA + 5'-deoxyadenosine + L-methionine + CoA + 2 H(+) [RHEA:61020]
Other members. Genes: BESB_008520 (A0A2A9MQT4)
